Organism: Roseobacter ponti. Proteins placed by automatic annotation (unreviewed entries).

Sub-pathway: sn-glycerol 3-phosphate from glycerol
Step 1 of 1: glycerol kinase (EC 2.7.1.30). Genes: glpK (G3256_11405, A0A858SXY1)
  glycerol + ATP = sn-glycerol 3-phosphate + ADP + H(+) [RHEA:21644]

Pathway: glycerol degradation via glycerol kinase pathway (polyol metabolism) in Roseobacter ponti.
